Purine nucleoside salvage in Prevotella vespertina

Class: Purine metabolism. Proteins placed by automatic annotation (unreviewed entries).

Other members. Genes: F0475_06145 (A0A7C9HE27)
